Organism: Nematocida parisii ERTm3. Proteins placed by automatic annotation (unreviewed entries).

Other members. Genes: NEQG_01327 (I3EHE0)

Pathway: iron-sulfur cluster biosynthesis (cofactor biosynthesis) in Nematocida parisii ERTm3.
